MapMan bin: Solute transport > carrier-mediated transport > IT superfamily > phosphate transporter (PHO)
Species: Durio zibethinus
Database: MapMan bin assignment (PLAZA 5.0)
Identifier: 24.2.7.4
Parent bin: Solute transport > carrier-mediated transport > IT superfamily

Genes assigned to this bin (8):
Duzib251G0220 Duzib151G0946 Duzib212G0247 Duzib251G0374 Duzib052G0215 Duzib248G0434 Duzib147G1151 Duzib268G1007
